Organism: Canis lupus familiaris
Source: Rat Genome Database Pathway Ontology annotations
Evidence codes: ISO sequence orthology

Genes annotated directly (2):
- CYP2C41 (cytochrome P450 2C41): ISO PMID:17253883
- CYP3A4 (cytochrome P450, family 3, subfamily A, polypeptide 4): ISO PMID:17253883

Pathway: nateglinide pharmacokinetics pathway
The pathway of processing - absorption, distribution, metabolism or elimination - of nateglinide. The drug is used as an inhibitor of ATP-dependent potassium channel. By blocking the channel it stimulates insulin secretion to lower blood glucose level. Genetic variations can result in changes in the availability of the drug.
Identifier: PW:0000727
Parent terms: is a anti-diabetic drug pathway
